D-Amino acid metabolism - Defluviitoga tunisiensis
KEGG pathway dtn00470
Organism: Defluviitoga tunisiensis (Prokaryotes > Bacteria > Thermotogota > Defluviitoga)
Derived from the reference map by orthology, which does not show that the pathway is active here.
Class: Metabolism > Metabolism of other amino acids

[Reactions]
* D-Ornithine <=> (2R,4S)-2,4-Diaminopentanoate (R02461, EC 5.4.3.5). Catalysed by D-ornithine 4,5-aminomutase subunit beta: oraE (DTL3_0763); D-ornithine 4,5-aminomutase subunit alpha: DTL3_0762.
* (2R,4S)-2,4-Diaminopentanoate <=> 2-Amino-4-oxopentanoic acid. (2R,4S)-2,4-Diaminopentanoate + H2O + NAD+ <=> 2-Amino-4-oxopentanoic acid + Ammonia + NADH + H+ (R04200, EC 1.4.1.12, 1.4.1.26). Catalysed by 2,4-diaminopentanoate dehydrogenase: DTL3_0759.
* (2R,4S)-2,4-Diaminopentanoate <=> 2-Amino-4-oxopentanoic acid. (2R,4S)-2,4-Diaminopentanoate + NADP+ + H2O <=> 2-Amino-4-oxopentanoic acid + NADPH + Ammonia + H+ (R04201, EC 1.4.1.12). Catalysed by 2,4-diaminopentanoate dehydrogenase: DTL3_0759.
* L-Alanine <=> D-Alanine (R00401, EC 5.1.1.1). Catalysed by alanine racemase: DTL3_0249.
* D-Alanine => D-Alanyl-D-alanine. ATP + 2 D-Alanine <=> ADP + Orthophosphate + D-Alanyl-D-alanine (R01150, EC 6.3.2.4). Catalysed by D-alanine-D-alanine ligase: ddl (DTL3_0246), DTL3_1267.
* L-Aspartate <=> D-Aspartate (R00491, EC 5.1.1.13). Catalysed by aspartate racemase: DTL3_0884.
* D-Glutamine => D-Glutamate. D-Glutamine + H2O <=> D-Glutamate + Ammonia (R01579, EC 3.5.1.2). Catalysed by phosphoribosylformylglycinamidine synthase subunit PurQ / glutaminase: DTL3_1414.
* D-Glutamate => UDP-N-acetylmuramoyl-L-alanyl-D-glutamate. ATP + UDP-N-acetylmuramoyl-L-alanine + D-Glutamate <=> ADP + Orthophosphate + UDP-N-acetylmuramoyl-L-alanyl-D-glutamate (R02783, EC 6.3.2.9). Catalysed by UDP-N-acetylmuramoylalanine--D-glutamate ligase: murD (DTL3_0018).
* N-Acetyl-D-glutamate <=> N-Acetyl-L-glutamate (R13097, EC 5.1.1.25). Catalysed by L-Ala-D/L-Glu epimerase / N-acetyl-D-glutamate racemase: DTL3_1310, DTL3_1495.
* L-Glutamate <=> D-Glutamate (R00260, EC 5.1.1.3). Catalysed by glutamate racemase: DTL3_1762.
* D-Serine <=> Pyruvate. D-Serine <=> Pyruvate + Ammonia (R00221, EC 4.3.1.18). Catalysed by D-serine dehydratase: dsdA (DTL3_0505).
* L-Ornithine <=> D-Ornithine (R00672, EC 5.1.1.12). Catalysed by ornithine racemase: DTL3_0777.
* D-Proline => 5-Aminopentanoate. 5-Aminopentanoate <=> D-Proline (R02825, EC 1.4.1.12). Catalysed by 2,4-diaminopentanoate dehydrogenase: DTL3_0759.
* meso-2,6-Diaminoheptanedioate => L-Lysine. meso-2,6-Diaminoheptanedioate <=> L-Lysine + CO2 (R00451, EC 4.1.1.20). Catalysed by diaminopimelate decarboxylase: DTL3_1497, DTL3_1858.
* (2R,5S)-2,5-Diaminohexanoate => 2-Amino-5-oxohexanoate. (2R,5S)-2,5-Diaminohexanoate + H2O + NAD+ <=> 2-Amino-5-oxohexanoate + Ammonia + NADH + H+ (R04687, EC 1.4.1.12). Catalysed by 2,4-diaminopentanoate dehydrogenase: DTL3_0759.
* (2R,5S)-2,5-Diaminohexanoate => 2-Amino-5-oxohexanoate. (2R,5S)-2,5-Diaminohexanoate + H2O + NADP+ <=> 2-Amino-5-oxohexanoate + Ammonia + NADPH + H+ (R04688, EC 1.4.1.12). Catalysed by 2,4-diaminopentanoate dehydrogenase: DTL3_0759.

[Compounds on the reference map, across all species]
Pyruvate; L-Glutamate; 2-Oxoglutarate; Oxaloacetate; Glycine; L-Alanine; L-Lysine; L-Aspartate; L-Arginine; L-Glutamine; L-Serine; L-Methionine; L-Ornithine; L-Phenylalanine; Acetaldehyde; L-Cysteine; D-Alanine; Putrescine; L-Histidine; L-Proline; Phenylpyruvate; L-Threonine; D-Glutamate; D-Aspartate; 5-Aminopentanoate; 2,5-Dioxopentanoate; D-Ornithine; N-Acetyl-L-glutamate; LL-2,6-Diaminoheptanedioate; meso-2,6-Diaminoheptanedioate; UDP-N-acetylmuramoyl-L-alanyl-D-glutamate; D-Lysine; D-Serine; D-Proline; D-Arginine; D-Cysteine; D-Glutamine; D-Threonine; D-Methionine; D-Alanyl-D-alanine; 5-Amino-2-oxopentanoic acid; Hydroxyproline; 4-Methylthio-2-oxobutanoic acid; Bacitracin; Cadaverine; D-Lombricine; 5-Oxo-D-proline; D-Phenylalanine; N-Phospho-D-lombricine; 6-Amino-2-oxohexanoate; 2-Amino-4-oxopentanoic acid; cis-4-Hydroxy-D-proline; 1-Pyrroline-2-carboxylate; 5-Guanidino-2-oxopentanoate; 5-D-Glutamyl-D-glutamyl-peptide; (2R,4S)-2,4-Diaminopentanoate; O-D-Alanyl-poly(ribitol phosphate); 1-Pyrroline-4-hydroxy-2-carboxylate; D-Alanyl-alanyl-poly(glycerolphosphate); (2R,5S)-2,5-Diaminohexanoate; N-Acetyl-D-phenylalanine; 2-Amino-5-oxohexanoate; Linatine; 2-Oxo-4-hydroxy-5-aminovalerate; Pyrrole-2-carboxylate; D-Histidine; Staphylopine; (2S)-2-Amino-4-{[(1R)-1-carboxy-2-(1H-imidazol-4-yl)ethyl]amino}butanoate; N-Acetyl-D-glutamate

[Related pathways]
* Glycolysis / Gluconeogenesis; Citrate cycle (TCA cycle); Alanine, aspartate and glutamate metabolism; Glycine, serine and threonine metabolism; Cysteine and methionine metabolism; Lysine biosynthesis; Lysine degradation; Arginine and proline metabolism; Histidine metabolism; Phenylalanine metabolism; Peptidoglycan biosynthesis; Pyruvate metabolism
